# Pentose phosphate pathway - Culex quinquefasciatus (southern house mosquito)
KEGG pathway cqu00030
Organism: Culex quinquefasciatus (southern house mosquito) (Eukaryotes > Animals > Insects > Diptera)
Projected from a reference pathway through KEGG orthologs, so not all of it need apply to this organism.
Class: Metabolism > Carbohydrate metabolism

The pentose phosphate pathway is a process of glucose turnover that produces NADPH as reducing equivalents and pentoses as essential parts of nucleotides. There are two different phases in the pathway. One is irreversible oxidative phase in which glucose-6P is converted to ribulose-5P by oxidative decarboxylation, and NADPH is generated. The other is reversible non-oxidative phase in which phosphorylated sugars are interconverted to generate xylulose-5P, ribulose-5P, and ribose-5P. Phosphoribosyl pyrophosphate (PRPP) formed from ribose-5P is an activated compound used in the biosynthesis of histidine and purine/pyrimidine nucleotides. This pathway map also shows the Entner-Doudoroff pathway where 6-P-gluconate is dehydrated and then cleaved into pyruvate and glyceraldehyde-3P.

[Pentose phosphate pathway, non-oxidative phase, fructose-6P => ribose-5P (module M00007, complete in this genome)]
1) D-Fructose 6-phosphate + D-Glyceraldehyde 3-phosphate <=> D-Erythrose 4-phosphate + D-Xylulose 5-phosphate (R01067, EC 2.2.1.1). Catalysed by transketolase: CpipJ_CPIJ000718, CpipJ_CPIJ008203.
2) D-Erythrose 4-phosphate + D-Fructose 6-phosphate <=> Sedoheptulose 7-phosphate + D-Glyceraldehyde 3-phosphate. Sedoheptulose 7-phosphate + D-Glyceraldehyde 3-phosphate <=> D-Erythrose 4-phosphate + D-Fructose 6-phosphate (R08575, EC 2.2.1.2). Catalysed by transaldolase: CpipJ_CPIJ010683.
3) Sedoheptulose 7-phosphate + D-Glyceraldehyde 3-phosphate <=> D-Ribose 5-phosphate + D-Xylulose 5-phosphate (R01641, EC 2.2.1.1). Catalysed by transketolase: CpipJ_CPIJ000718, CpipJ_CPIJ008203.
4) D-Xylulose 5-phosphate <=> D-Ribulose 5-phosphate. D-Ribulose 5-phosphate <=> D-Xylulose 5-phosphate (R01529, EC 5.1.3.1). Catalysed by ribulose-phosphate 3-epimerase: CpipJ_CPIJ010817.
5) D-Ribulose 5-phosphate <=> D-Ribose 5-phosphate. D-Ribose 5-phosphate <=> D-Ribulose 5-phosphate (R01056, EC 5.3.1.6). Catalysed by ribose 5-phosphate isomerase A: CpipJ_CPIJ004258.

[Pentose phosphate pathway (Pentose phosphate cycle) (module M00004, partly present)]
1) beta-D-Glucose 6-phosphate => D-Glucono-1,5-lactone 6-phosphate. beta-D-Glucose 6-phosphate + NADP+ <=> D-Glucono-1,5-lactone 6-phosphate + NADPH + H+ (R02736, EC 1.1.1.363, 1.1.1.49). Catalysed by glucose-6-phosphate 1-dehydrogenase: CpipJ_CPIJ006761. Alternatively: beta-D-Glucose 6-phosphate + NAD+ <=> D-Glucono-1,5-lactone 6-phosphate + NADH + H+ (R10907, EC 1.1.1.363). Catalysed by glucose-6-phosphate 1-dehydrogenase: CpipJ_CPIJ006761.
2) D-Glucono-1,5-lactone 6-phosphate => 6-Phospho-D-gluconate. Reaction R02035. No gene is listed for this step.
3) 6-Phospho-D-gluconate => D-Ribulose 5-phosphate. 6-Phospho-D-gluconate + NADP+ <=> D-Ribulose 5-phosphate + CO2 + NADPH + H+ (R01528, EC 1.1.1.44). Catalysed by 6-phosphogluconate dehydrogenase: CpipJ_CPIJ001316, CpipJ_CPIJ008427, CpipJ_CPIJ012165, CpipJ_CPIJ019262. Alternatively: 6-Phospho-D-gluconate + NAD+ <=> D-Ribulose 5-phosphate + CO2 + NADH + H+ (R10221, EC 1.1.1.343). Catalysed by 6-phosphogluconate dehydrogenase: CpipJ_CPIJ001316, CpipJ_CPIJ008427, CpipJ_CPIJ012165, CpipJ_CPIJ019262.
4) D-Ribulose 5-phosphate <=> D-Xylulose 5-phosphate. Reaction R01529 (CpipJ_CPIJ010817), as in step 4 of module M00007.
5) From the product of step 3: D-Ribulose 5-phosphate <=> D-Ribose 5-phosphate. Reaction R01056 (CpipJ_CPIJ004258), as in step 5 of module M00007.
6) D-Ribose 5-phosphate + D-Xylulose 5-phosphate <=> Sedoheptulose 7-phosphate + D-Glyceraldehyde 3-phosphate. Reaction R01641 (CpipJ_CPIJ000718, CpipJ_CPIJ008203), as in step 3 of module M00007.
7) Sedoheptulose 7-phosphate + D-Glyceraldehyde 3-phosphate <=> D-Erythrose 4-phosphate + D-Fructose 6-phosphate. Reaction R08575 (CpipJ_CPIJ010683), as in step 2 of module M00007.
8) D-Erythrose 4-phosphate + D-Xylulose 5-phosphate <=> D-Fructose 6-phosphate + D-Glyceraldehyde 3-phosphate. Reaction R01067 (CpipJ_CPIJ000718, CpipJ_CPIJ008203), as in step 1 of module M00007.
9) D-Fructose 6-phosphate <=> alpha-D-Glucose 6-phosphate. alpha-D-Glucose 6-phosphate <=> D-Fructose 6-phosphate (R13199, EC 5.3.1.9). Catalysed by glucose-6-phosphate isomerase: CpipJ_CPIJ006486, CpipJ_CPIJ017610, CpipJ_CPIJ019565.
10) alpha-D-Glucose 6-phosphate <=> beta-D-Glucose 6-phosphate (R02739, EC 5.3.1.9). Catalysed by glucose-6-phosphate isomerase: CpipJ_CPIJ006486, CpipJ_CPIJ017610, CpipJ_CPIJ019565.

[Further reactions]
* D-Fructose 6-phosphate => D-Fructose 1,6-bisphosphate. ATP + D-Fructose 6-phosphate <=> ADP + D-Fructose 1,6-bisphosphate (R00756, EC 2.7.1.11). Catalysed by 6-phosphofructokinase 1: CpipJ_CPIJ008591.
* D-Fructose 1,6-bisphosphate <=> D-Glyceraldehyde 3-phosphate. D-Fructose 1,6-bisphosphate <=> Glycerone phosphate + D-Glyceraldehyde 3-phosphate (R01068, EC 4.1.2.13). Catalysed by fructose-bisphosphate aldolase, class I: CpipJ_CPIJ009571.
* D-Ribose 5-phosphate <=> 5-Phospho-alpha-D-ribose 1-diphosphate. ATP + D-Ribose 5-phosphate <=> AMP + 5-Phospho-alpha-D-ribose 1-diphosphate (R01049, EC 2.7.6.1). Catalysed by ribose-phosphate pyrophosphokinase: CpipJ_CPIJ004528.
* D-Fructose 1,6-bisphosphate => D-Fructose 6-phosphate. D-Fructose 1,6-bisphosphate + H2O <=> D-Fructose 6-phosphate + Orthophosphate (R00762, EC 3.1.3.11). Catalysed by fructose-1,6-bisphosphatase I: CpipJ_CPIJ010409.
* alpha-D-Glucose 6-phosphate <=> beta-D-Fructose 6-phosphate (R02740, EC 5.3.1.9). Catalysed by glucose-6-phosphate isomerase: CpipJ_CPIJ006486, CpipJ_CPIJ017610, CpipJ_CPIJ019565.
* D-Glycerate => 2-Phospho-D-glycerate. D-Glycerate + ATP <=> 2-Phospho-D-glycerate + ADP (R08572, EC 2.7.1.165). Catalysed by glycerate 2-kinase: CpipJ_CPIJ004803.
* D-Glucose => D-Glucono-1,5-lactone. D-Glucose + Quinone <=> D-Glucono-1,5-lactone + Hydroquinone (R00305, EC 1.1.5.9). Catalysed by glucose 1-dehydrogenase (FAD, quinone): CpipJ_CPIJ007624, CpipJ_CPIJ009583, CpipJ_CPIJ017019.
* D-Glucono-1,5-lactone => D-Gluconic acid. D-Glucono-1,5-lactone + H2O <=> D-Gluconic acid (R01519, EC 3.1.1.17). Catalysed by gluconolactonase: CpipJ_CPIJ007125, CpipJ_CPIJ007230.
* D-Ribose <=> D-Ribose 5-phosphate. ATP + D-Ribose <=> ADP + D-Ribose 5-phosphate (R01051, EC 2.7.1.15). Catalysed by ribokinase: CpipJ_CPIJ012855.
* alpha-D-Ribose 1-phosphate <=> D-Ribose 5-phosphate (R01057, EC 5.4.2.2, 5.4.2.7). Catalysed by phosphoglucomutase: CpipJ_CPIJ005681; phosphoglucomutase / phosphopentomutase: CpipJ_CPIJ017045.
* 2-Deoxy-D-ribose 1-phosphate <=> 2-Deoxy-D-ribose 5-phosphate (R02749, EC 5.4.2.7). Catalysed by phosphoglucomutase / phosphopentomutase: CpipJ_CPIJ017045.
* 2-Deoxy-D-ribose 5-phosphate <=> D-Glyceraldehyde 3-phosphate. 2-Deoxy-D-ribose 5-phosphate <=> D-Glyceraldehyde 3-phosphate + Acetaldehyde (R01066, EC 4.1.2.4). Catalysed by deoxyribose-phosphate aldolase: CpipJ_CPIJ009336.
* Deoxyribose <=> 2-Deoxy-D-ribose 5-phosphate. 2-Deoxy-D-ribose 5-phosphate + ADP <=> Deoxyribose + ATP (R02750, EC 2.7.1.15). Catalysed by ribokinase: CpipJ_CPIJ012855.

[Compounds on the reference map, across all species]
Pyruvate; D-Glucose; D-Fructose 6-phosphate; D-Ribose 5-phosphate; D-Glyceraldehyde 3-phosphate; 5-Phospho-alpha-D-ribose 1-diphosphate; D-Ribose; 3-Phospho-D-glycerate; D-Glucono-1,5-lactone; D-Ribulose 5-phosphate; 2-Dehydro-3-deoxy-D-gluconate; beta-D-Glucose; D-Xylulose 5-phosphate; D-Gluconic acid; D-Glycerate; D-Erythrose 4-phosphate; 6-Phospho-D-gluconate; D-Fructose 1,6-bisphosphate; D-Glyceraldehyde; alpha-D-Ribose 1-phosphate; 2-Phospho-D-glycerate; alpha-D-Glucose 6-phosphate; 2-Deoxy-D-ribose 1-phosphate; 2-Deoxy-D-ribose 5-phosphate; D-Ribose 1,5-bisphosphate; beta-D-Glucose 6-phosphate; D-Ribulose 1,5-bisphosphate; 6-Phospho-2-dehydro-D-gluconate; D-Glucono-1,5-lactone 6-phosphate; Deoxyribose; Sedoheptulose; 2-Amino-2-deoxy-D-gluconate; 2-Dehydro-3-deoxy-6-phospho-D-gluconate; Sedoheptulose 7-phosphate; D-arabino-Hex-3-ulose 6-phosphate; 2-Keto-D-gluconic acid; D-Glucosaminate-6-phosphate

[Modules complete in this genome]
* PRPP biosynthesis, ribose-5P => PRPP (M00005)
* Pentose phosphate pathway, non-oxidative phase, fructose-6P => ribose-5P (M00007)

[Related pathways]
* Glycolysis / Gluconeogenesis; Pentose and glucuronate interconversions; Galactose metabolism; Purine metabolism; Pyrimidine metabolism; Histidine metabolism; Glyoxylate and dicarboxylate metabolism; Vitamin B6 metabolism
